EMBL GEMs Algoriphagus aquimarinus DSM 23399: NAD Metabolism
Organism: Algoriphagus aquimarinus DSM 23399
6 reactions and 4 genes.
The model file names no subsystems; reactions are grouped by the subsystem or pathway that their identifiers have in BiGG, VMH, KEGG or MetaCyc, so a group may be only a fragment of its pathway.

- ATP + Deamino-NAD+ + L-Glutamine + H2O -> AMP + L-Glutamate + H+ + NAD+ + Diphosphate in the cytosol. Nicotinate-mononucleotide adenylyltransferase (EC 6.3.5.1), encoded by WP_092895667.1 or WP_092898475.1.
- H2O + NMN -> Phosphate + N Ribosylnicotinamide C11H15N2O5 in the cytosol. Nicotinamide ribonucleotide phosphohydrolase (EC 3.1.3.5), encoded by WP_092895222.1.
- Phosphate + N Ribosylnicotinamide C11H15N2O5 <-> H+ + Nicotinamide + Alpha-D-Ribose 1-phosphate in the cytosol. Purine nucleoside phosphorylase (EC 2.4.2.1), encoded by WP_092894792.1.
- H+ + Nicotinate + Alpha-D-Ribose 1-phosphate -> Phosphate + Nicotinate D-ribonucleoside in the cytosol. Nucleotide phosphatase (EC 2.4.2.1), encoded by WP_092894792.1.
- ATP + Nicotinate D-ribonucleoside -> ADP + H+ + Nicotinate D-ribonucleotide in the cytosol. Nicotinate D-ribonucleotide synthase (ATP) (EC 2.7.1.173), no gene assigned.
- H2O + Nicotinate D-ribonucleotide -> Phosphate + Nicotinate D-ribonucleoside in the cytosol. 5'-nucleotidase (EC 3.1.3.5), encoded by WP_092895222.1.